TCA cycle (plant)

Organism: Vigna unguiculata
Source: Plant Reactome R-VUN-1119533; GO: tricarboxylic acid cycle (GO:0006099)

Inferred computationally, by protein orthology, from the curated rice pathway; names of forms and residue numbers follow that pathway's proteins.

Parent pathway: Generation of precursor metabolites and energy

Steps in order, forming a cycle whose starting point here is arbitrary:

(1) oxaloacetate + acetyl-CoA + H2O => citrate + CoA-SH
Inputs: OA + Ac-CoA + H2O
Outputs: CIT + CoA-SH
Compartment: mitochondrial matrix
Catalyst: Vigun01g046100.v1.2, obsolete citrate (Si)-synthase activity (EC 2.3.3.1)
Where:
  OA = oxaloacetate(2-)
  Ac-CoA = acetyl-CoA(4-)
  CIT = citrate(3-)
  CoA-SH = coenzyme A(4-)
Follows, from another pathway: pyruvate + CoA-SH + NAD+ => acetyl-CoA + CO2 + NADH + H+ (in Mitochondrial pyruvate metabolism)
Next: step 2

(2) citrate <=> isocitrate
Inputs: CIT
Outputs: ISCIT
Compartment: mitochondrial matrix
Catalyst: Vigun02g119000.v1.2, aconitate hydratase activity (EC 4.2.1.3)
Where:
  ISCIT = D-threo-isocitrate(3-)
Next: step 3

(3) isocitrate + NAD+ => 2-oxoglutarate + CO2 + NADH + H+
Inputs: ISCIT + NAD+
Outputs: 2OG + CO2 + NADH + H+
Compartment: mitochondrial matrix
Catalyst: IDH (NAD) complex, isocitrate dehydrogenase (NAD+) activity (EC 1.1.1.41)
Where:
  2OG = 2-oxoglutarate(2-)
  IDH (NAD) complex = complex of Homologues of IDH (NAD) r2 (LOC_OS04G40310.1, Vigun07g075700.v1.2
  Homologues of IDH (NAD) r2 (LOC_OS04G40310.1 = any of Vigun08g223300.v1.2, Vigun03g251700.v1.2, Vigun02g115600.v1.2
Next: step 4

(4) 2-oxoglutarate + coA-SH + NAD+ => succinyl-CoA + CO2 + NADH + H+
Inputs: 2OG + CoA-SH + NAD+
Outputs: SUCC-CoA + CO2 + NADH + H+
Compartment: mitochondrial matrix
Catalyst: OGDH complex, obsolete oxoglutarate dehydrogenase (NAD+) activity (EC 1.2.1.105)
Where:
  SUCC-CoA = succinyl-CoA(5-)
  OGDH complex = complex of Homologues of 2-oxoglutarate dehydrogenase E1 component putative 2, Vigun08g200600.v1.2, LPDE3-1 (LOC_OS01G22520.1) (Vigun03g409800.v1.2)
  Homologues of 2-oxoglutarate dehydrogenase E1 component putative 2 = any of Vigun05g015000.v1.2, Vigun07g285300.v1.2
Next: step 5

(5) succinyl-CoA + ADP + orthophosphate => succinate + ATP + CoA-SH
Inputs: SUCC-CoA + ADP + Pi
Outputs: SUCCA + ATP + CoA-SH
Compartment: mitochondrial matrix
Catalyst: SCS dimer, succinate-CoA ligase (ADP-forming) activity (EC 6.2.1.5)
Where:
  SUCCA = succinate(2-)
  SCS dimer = complex of Vigun04g044700.v1.2, Vigun07g093400.v1.2
Next: step 6

(6) succinate + ubiquinone => fumarate + ubiquinol
Inputs: SUCCA [mitochondrial matrix] + CoQ [mitochondrial inner membrane]
Outputs: FUMA [mitochondrial matrix] + QH2 [mitochondrial inner membrane]
Catalyst: SDH complex [mitochondrial inner membrane], succinate dehydrogenase (quinone) activity (EC 1.3.5.1)
Where:
  CoQ = coenzyme Q10
  FUMA = fumarate(2-)
  QH2 = ubiquinol
  SDH complex = complex of Homologues of SDH1 (LOC_OS07G04240.1), Homologues of SDH2-1 (LOC_OS08G02640.1), Ghost homologue of SDH3 subunits, Ghost homologue of SDH4 (LOC_Os01g70980)
  Homologues of SDH1 (LOC_OS07G04240.1) = any of Vigun02g131900.v1.2, Vigun03g267400.v1.2
  Homologues of SDH2-1 (LOC_OS08G02640.1) = any of Vigun02g185800.v1.2, Vigun01g064800.v1.2
Next: step 7

(7) fumarate + H2O <=> malate
Inputs: FUMA + H2O
Outputs: MAL
Compartment: mitochondrial matrix
Catalyst: Homologues of FUM1 (LOC_Os03g21950.1), fumarate hydratase activity (EC 4.2.1.2)
Where:
  MAL = (S)-malate(2-)
  Homologues of FUM1 (LOC_Os03g21950.1) = any of Vigun07g122200.v1.2, Vigun07g122100.v1.2
Next: step 8, step 9

(8) malate + NAD+ <=> oxaloacetate + NADH + H+
Inputs: MAL + NAD+
Outputs: OA + NADH + H+
Compartment: mitochondrial matrix
Catalyst: Vigun11g058100.v1.2, L-malate dehydrogenase (NAD+) activity (EC 1.1.1.37)
Next: step 1

(9) MAL [mitochondrial matrix]->PYR [mitochondrial matrix]
Inputs: MAL + NAD+
Outputs: PYR + NADH + H+ + CO2
Compartment: mitochondrial matrix
Catalyst: Malate dehydrogenase (decarboxylating), malate dehydrogenase (decarboxylating) (NAD+) activity (EC 1.1.1.39)
Where:
  PYR = pyruvate
  Malate dehydrogenase (decarboxylating) = any of Homologues of Malate dehydrogenase (decarboxylating) (LOC_Os10g35960), Vigun10g019300.v1.2
  Homologues of Malate dehydrogenase (decarboxylating) (LOC_Os10g35960) = any of Vigun05g072400.v1.2, Vigun10g124500.v1.2

Genes (22): Vigun01g046100.v1.2, Vigun01g064800.v1.2, Vigun02g115600.v1.2, Vigun02g119000.v1.2, Vigun02g131900.v1.2, Vigun02g185800.v1.2, Vigun03g251700.v1.2, Vigun03g267400.v1.2, Vigun03g409800.v1.2, Vigun04g044700.v1.2, Vigun05g015000.v1.2, Vigun05g072400.v1.2, Vigun07g075700.v1.2, Vigun07g093400.v1.2, Vigun07g122100.v1.2, Vigun07g122200.v1.2, Vigun07g285300.v1.2, Vigun08g200600.v1.2, Vigun08g223300.v1.2, Vigun10g019300.v1.2, Vigun10g124500.v1.2, Vigun11g058100.v1.2